Gluconeogenesis in Melipona quadrifasciata

Class: Carbohydrate biosynthesis. Proteins placed by automatic annotation (unreviewed entries).

Member: fructose-bisphosphatase (EC 3.1.3.11). Genes: WN51_07307 (A0A0N0BCL5)
  beta-D-fructose 1,6-bisphosphate + H2O = beta-D-fructose 6-phosphate + phosphate [RHEA:11064]
Member: triose-phosphate isomerase (EC 5.3.1.1). Genes: WN51_09415 (A0A0N0U2X8)
  D-glyceraldehyde 3-phosphate = dihydroxyacetone phosphate [RHEA:18585]
